Organism: Sorghum bicolor
Source: MapMan bin assignment (PLAZA 5.0)

Genes assigned to this bin (11):
LOC110432411, LOC110433909, LOC8056774, LOC8056780, LOC8066562, LOC8067043, LOC8070291, LOC8083265, LOC8084369, LOC8084473, Sobic.002G189350

MapMan bin: Protein homeostasis > ubiquitin-proteasome system > N-degron pathways > Arg/N-degron pathway > N-terminal modification > cysteine oxidase (PCO)
Identifier: 19.2.1.2.1.1
Parent bin: Protein homeostasis > ubiquitin-proteasome system > N-degron pathways > Arg/N-degron pathway > N-terminal modification
